Organism: Cryobacterium tagatosivorans. Proteins placed by automatic annotation (unreviewed entries).

Sub-pathway: 5-aminolevulinate from L-glutamyl-tRNA(Glu)
Step 1 of 2: glutamyl-tRNA reductase (EC 1.2.1.70). Genes: hemA (E3O23_10990, A0A4R8UD51)
  (S)-4-amino-5-oxopentanoate + tRNA(Glu) + NADP(+) = L-glutamyl-tRNA(Glu) + NADPH + H(+) [RHEA:12344]
Step 2 of 2: glutamate-1-semialdehyde 2,1-aminomutase (EC 5.4.3.8). Genes: hemL (E3O23_11045, A0A4R8UDZ5)
  (S)-4-amino-5-oxopentanoate = 5-aminolevulinate [RHEA:14265]

Sub-pathway: coproporphyrinogen-III from 5-aminolevulinate
Step 1 of 4: porphobilinogen synthase (EC 4.2.1.24). Genes: hemB (E3O23_11040, A0A4R8UFX0)
  2 5-aminolevulinate = porphobilinogen + 2 H2O + H(+) [RHEA:24064]
Step 3 of 4: uroporphyrinogen-III synthase (EC 4.2.1.75). Genes: E3O23_11035 (A0A4R8UCX5)
  hydroxymethylbilane = uroporphyrinogen III + H2O [RHEA:18965]
Step 4 of 4: uroporphyrinogen decarboxylase (EC 4.1.1.37). Genes: hemE (E3O23_10995, A0A4R8UF13)
  uroporphyrinogen III + 4 H(+) = coproporphyrinogen III + 4 CO2 [RHEA:19865]

Pathway: protoporphyrin-IX biosynthesis (porphyrin-containing compound metabolism) in Cryobacterium tagatosivorans.
